A KEGG organism pathway
Organism: Mycoplasmopsis phocirhinis (Prokaryotes > Bacteria > Mycoplasmatota > Mycoplasmopsis)
The steps and any description are KEGG's general ones. This genome's genes are matched to them by orthology.
Only part of this genome's gene assignments is listed here.

[Reactions]
Enzyme N6-(dihydrolipoyl)lysine => Enzyme N6-(lipoyl)lysine. Enzyme N6-(dihydrolipoyl)lysine + NAD+ <=> Enzyme N6-(lipoyl)lysine + NADH + H+ (R07618, EC 1.8.1.4). Catalysed by dihydrolipoyl dehydrogenase: lpdA (EG856_00390).

The pathway described above: Propanoate metabolism - Mycoplasmopsis phocirhinis
KEGG pathway mphi00640
Class: Metabolism > Carbohydrate metabolism
